Pathway: Purine metabolism - Aedoeadaptatus ivorii
KEGG pathway piv00230
Organism: Aedoeadaptatus ivorii (Prokaryotes > Bacteria > other Bacillota > Aedoeadaptatus)
Genes are placed on KEGG's reference pathway by orthology. The organism may not use every step.
Class: Metabolism > Nucleotide metabolism

## De novo purine biosynthesis, PRPP + glutamine => IMP (module M00048, partly present)
(1) 5-Phospho-alpha-D-ribose 1-diphosphate + L-Glutamine => 5-Phosphoribosylamine. 5-Phosphoribosylamine + Diphosphate + L-Glutamate <=> L-Glutamine + 5-Phospho-alpha-D-ribose 1-diphosphate + H2O (R01072, EC 2.4.2.14). Catalysed by amidophosphoribosyltransferase: purF (NCTC13079_01293).
(2) 5-Phosphoribosylamine => 5'-Phosphoribosylglycinamide. Reaction R04144. No gene is listed for this step.
(3) 5'-Phosphoribosylglycinamide => 5'-Phosphoribosyl-N-formylglycinamide. 10-Formyltetrahydrofolate + 5'-Phosphoribosylglycinamide <=> Tetrahydrofolate + 5'-Phosphoribosyl-N-formylglycinamide (R04325, EC 2.1.2.2). Catalysed by phosphoribosylglycinamide formyltransferase 1: purN (NCTC13079_01291).
(4) 5'-Phosphoribosyl-N-formylglycinamide => 2-(Formamido)-N1-(5'-phosphoribosyl)acetamidine. ATP + 5'-Phosphoribosyl-N-formylglycinamide + L-Glutamine + H2O <=> ADP + Orthophosphate + 2-(Formamido)-N1-(5'-phosphoribosyl)acetamidine + L-Glutamate (R04463, EC 6.3.5.3). Catalysed by phosphoribosylformylglycinamidine synthase: purD (NCTC13079_01289).
(5) 2-(Formamido)-N1-(5'-phosphoribosyl)acetamidine => Aminoimidazole ribotide. ATP + 2-(Formamido)-N1-(5'-phosphoribosyl)acetamidine <=> ADP + Orthophosphate + Aminoimidazole ribotide (R04208, EC 6.3.3.1). Catalysed by phosphoribosylformylglycinamidine cyclo-ligase: purM (NCTC13079_01292).
(6) Aminoimidazole ribotide => 5-Carboxyamino-1-(5-phospho-D-ribosyl)imidazole. Reaction R07404. No gene is listed for this step.
(7) 5-Carboxyamino-1-(5-phospho-D-ribosyl)imidazole <=> 1-(5-Phospho-D-ribosyl)-5-amino-4-imidazolecarboxylate (R07405, EC 5.4.99.18). Catalysed by 5-(carboxyamino)imidazole ribonucleotide mutase: purE_1 (NCTC13079_00759).
(8) 1-(5-Phospho-D-ribosyl)-5-amino-4-imidazolecarboxylate <=> 1-(5'-Phosphoribosyl)-5-amino-4-(N-succinocarboxamide)-imidazole. ATP + 1-(5-Phospho-D-ribosyl)-5-amino-4-imidazolecarboxylate + L-Aspartate <=> ADP + Orthophosphate + 1-(5'-Phosphoribosyl)-5-amino-4-(N-succinocarboxamide)-imidazole (R04591, EC 6.3.2.6). Catalysed by phosphoribosylaminoimidazole-succinocarboxamide synthase: purC (NCTC13079_01356).
(9) 1-(5'-Phosphoribosyl)-5-amino-4-(N-succinocarboxamide)-imidazole <=> 1-(5'-Phosphoribosyl)-5-amino-4-imidazolecarboxamide. Reaction R04559. No gene is listed for this step.
(10) 1-(5'-Phosphoribosyl)-5-amino-4-imidazolecarboxamide => 1-(5'-Phosphoribosyl)-5-formamido-4-imidazolecarboxamide. 10-Formyltetrahydrofolate + 1-(5'-Phosphoribosyl)-5-amino-4-imidazolecarboxamide <=> Tetrahydrofolate + 1-(5'-Phosphoribosyl)-5-formamido-4-imidazolecarboxamide (R04560, EC 2.1.2.3). Catalysed by phosphoribosylaminoimidazolecarboxamide formyltransferase / IMP cyclohydrolase: purH (NCTC13079_01290).
(11) 1-(5'-Phosphoribosyl)-5-formamido-4-imidazolecarboxamide <=> IMP. IMP + H2O <=> 1-(5'-Phosphoribosyl)-5-formamido-4-imidazolecarboxamide (R01127, EC 3.5.4.10). Catalysed by phosphoribosylaminoimidazolecarboxamide formyltransferase / IMP cyclohydrolase: purH.

## Guanine ribonucleotide biosynthesis, IMP => GDP,GTP (module M00050, partly present)
(1) IMP => Xanthosine 5'-phosphate. IMP + NAD+ + H2O <=> Xanthosine 5'-phosphate + NADH + H+ (R01130, EC 1.1.1.205). Catalysed by IMP dehydrogenase: guaB (NCTC13079_00758).
(2) Xanthosine 5'-phosphate => GMP. ATP + Xanthosine 5'-phosphate + Ammonia <=> AMP + Diphosphate + GMP (R01230, EC 6.3.5.2). Catalysed by GMP synthase (glutamine-hydrolysing): guaA (NCTC13079_01560). Alternatively: ATP + Xanthosine 5'-phosphate + L-Glutamine + H2O <=> AMP + Diphosphate + GMP + L-Glutamate (R01231, EC 6.3.5.2). Catalysed by GMP synthase (glutamine-hydrolysing): guaA.
(3) GMP <=> GDP. ATP + GMP <=> ADP + GDP (R00332, EC 2.7.4.8). Catalysed by guanylate kinase: gmk_2 (NCTC13079_00764), gmk_1 (NCTC13079_00403).
(4) GDP <=> GTP. Reaction R00330. No gene is listed for this step.

## Adenine ribonucleotide degradation, AMP => Urate (module M00958, partly present)
(1) AMP => IMP. Reaction R00181. No gene is listed for this step.
(2) IMP => Inosine. IMP + H2O <=> Inosine + Orthophosphate (R01126, EC 3.1.3.5). Catalysed by 5'/3'-nucleotidase: surE (NCTC13079_00051); 5'-nucleotidase / UDP-sugar diphosphatase: yfkN (NCTC13079_01067).
(3) From the substrate of step 1: AMP => Adenosine. AMP + H2O <=> Adenosine + Orthophosphate (R00183, EC 3.1.3.5). Catalysed by 5'/3'-nucleotidase: surE; 5'-nucleotidase / UDP-sugar diphosphatase: yfkN.
(4) Adenosine => Inosine. Adenosine + H2O <=> Inosine + Ammonia (R01560, EC 3.5.4.4). Catalysed by purine-nucleoside/S-methyl-5'-thioadenosine phosphorylase / adenosine deaminase: yfiH (NCTC13079_01090).
(5) Inosine <=> Hypoxanthine. Inosine + Orthophosphate <=> Hypoxanthine + alpha-D-Ribose 1-phosphate (R01863, EC 2.4.2.1). Catalysed by purine-nucleoside phosphorylase: punA (NCTC13079_00744); purine-nucleoside/S-methyl-5'-thioadenosine phosphorylase / adenosine deaminase: yfiH.
(6) Hypoxanthine => Xanthine. Reaction R01768 or R01769. No gene is listed for this step.
(7) Xanthine => Urate. Reaction R02103 or R02107. No gene is listed for this step.

## Guanine ribonucleotide degradation, GMP => Urate (module M00959, partly present)
(1) GMP => Guanosine. GMP + H2O <=> Guanosine + Orthophosphate (R01227, EC 3.1.3.5). Catalysed by 5'/3'-nucleotidase: surE; 5'-nucleotidase / UDP-sugar diphosphatase: yfkN.
(2) Guanosine <=> Guanine. Guanosine + Orthophosphate <=> Guanine + alpha-D-Ribose 1-phosphate (R02147, EC 2.4.2.1). Catalysed by purine-nucleoside phosphorylase: punA; purine-nucleoside/S-methyl-5'-thioadenosine phosphorylase / adenosine deaminase: yfiH.
(3) Guanine => Xanthine. Reaction R01676. No gene is listed for this step.
(4) Xanthine => Urate. Reaction R02103 or R02107. No gene is listed for this step.

## Further reactions
- AMP <=> ADP. ATP + AMP <=> 2 ADP (R00127, EC 2.7.4.3). Catalysed by adenylate kinase: adk (NCTC13079_01230).
- D-Ribose 5-phosphate => 5-Phospho-alpha-D-ribose 1-diphosphate. ATP + D-Ribose 5-phosphate <=> AMP + 5-Phospho-alpha-D-ribose 1-diphosphate (R01049, EC 2.7.6.1). Catalysed by ribose-phosphate pyrophosphokinase: prs (NCTC13079_00534).
- 1-(5'-Phosphoribosyl)-5-amino-4-imidazolecarboxamide <=> 5-Amino-4-imidazolecarboxyamide. 1-(5'-Phosphoribosyl)-5-amino-4-imidazolecarboxamide + Diphosphate <=> 5-Amino-4-imidazolecarboxyamide + 5-Phospho-alpha-D-ribose 1-diphosphate (R04378, EC 2.4.2.7). Catalysed by adenine phosphoribosyltransferase: apt (NCTC13079_01508).
- Hypoxanthine => IMP. IMP + Diphosphate <=> Hypoxanthine + 5-Phospho-alpha-D-ribose 1-diphosphate (R01132, EC 2.4.2.8). Catalysed by hypoxanthine phosphoribosyltransferase: hpt_2 (NCTC13079_01003), hpt_1 (NCTC13079_00544).
- Adenine <=> Deoxyadenosine. Deoxyadenosine + Orthophosphate <=> Adenine + 2-Deoxy-D-ribose 1-phosphate (R02557, EC 2.4.2.1). Catalysed by purine-nucleoside phosphorylase: punA.
- dAMP <=> dADP. ATP + dAMP <=> ADP + dADP (R01547, EC 2.7.4.3). Catalysed by adenylate kinase: adk.
- dAMP <=> Deoxyadenosine. dAMP + H2O <=> Deoxyadenosine + Orthophosphate (R02088, EC 3.1.3.5). Catalysed by 5'/3'-nucleotidase: surE; 5'-nucleotidase / UDP-sugar diphosphatase: yfkN.
- Deoxyinosine <=> Hypoxanthine. Deoxyinosine + Orthophosphate <=> Hypoxanthine + 2-Deoxy-D-ribose 1-phosphate (R02748, EC 2.4.2.1). Catalysed by purine-nucleoside phosphorylase: punA.
- AMP <=> Adenine. AMP + Diphosphate <=> Adenine + 5-Phospho-alpha-D-ribose 1-diphosphate (R00190, EC 2.4.2.7). Catalysed by adenine phosphoribosyltransferase: apt.
- Adenosine <=> Adenine. Adenosine + Orthophosphate <=> Adenine + alpha-D-Ribose 1-phosphate (R01561, EC 2.4.2.1). Catalysed by purine-nucleoside phosphorylase: punA; purine-nucleoside/S-methyl-5'-thioadenosine phosphorylase / adenosine deaminase: yfiH.
- Xanthine => Xanthosine 5'-phosphate. Xanthosine 5'-phosphate + Diphosphate <=> Xanthine + 5-Phospho-alpha-D-ribose 1-diphosphate (R02142, EC 2.4.2.8). Catalysed by hypoxanthine phosphoribosyltransferase: hpt_2, hpt_1.
- Xanthosine 5'-phosphate => Xanthosine. Xanthosine 5'-phosphate + H2O <=> Xanthosine + Orthophosphate (R02719, EC 3.1.3.5). Catalysed by 5'/3'-nucleotidase: surE; 5'-nucleotidase / UDP-sugar diphosphatase: yfkN.
- Xanthosine <=> Xanthine. Xanthosine + Orthophosphate <=> Xanthine + alpha-D-Ribose 1-phosphate (R02297, EC 2.4.2.1). Catalysed by purine-nucleoside phosphorylase: punA.
- ADP => dADP. dADP + Thioredoxin disulfide + H2O <=> Thioredoxin + ADP (R02017, EC 1.17.4.1). Catalysed by ribonucleoside-diphosphate reductase alpha chain: nrdE (NCTC13079_00034).
- ATP => 3',5'-Cyclic AMP. ATP <=> 3',5'-Cyclic AMP + Diphosphate (R00089, EC 4.6.1.1). Catalysed by adenylate cyclase, class 2: NCTC13079_00965.
- ATP => dATP. ATP + Formate <=> dATP + CO2 + H2O (R11634, EC 1.1.98.6). Catalysed by ribonucleoside-triphosphate reductase (formate): nrdD (NCTC13079_01486).
- Guanine => GMP. GMP + Diphosphate <=> Guanine + 5-Phospho-alpha-D-ribose 1-diphosphate (R01229, EC 2.4.2.8). Catalysed by hypoxanthine phosphoribosyltransferase: hpt_2, hpt_1.
- GDP => dGDP. dGDP + Thioredoxin disulfide + H2O <=> GDP + Thioredoxin (R02019, EC 1.17.4.1). Catalysed by ribonucleoside-diphosphate reductase alpha chain: nrdE.
- dGTP => dGMP. dGTP + H2O <=> dGMP + Diphosphate (R01855, EC 3.6.1.-). Catalysed by XTP/dITP diphosphohydrolase: NCTC13079_00882.
- dGMP <=> Deoxyguanosine. dGMP + H2O <=> Deoxyguanosine + Orthophosphate (R01968, EC 3.1.3.5). Catalysed by 5'/3'-nucleotidase: surE; 5'-nucleotidase / UDP-sugar diphosphatase: yfkN.
- dGMP <=> dGDP. ATP + dGMP <=> ADP + dGDP (R02090, EC 2.7.4.8). Catalysed by guanylate kinase: gmk_2, gmk_1.
- dZMP => dZDP. dZMP + ATP <=> dZDP + ADP (R12852, EC 2.7.4.8). Catalysed by guanylate kinase: gmk_2, gmk_1.
- Deoxyguanosine <=> Guanine. Deoxyguanosine + Orthophosphate <=> Guanine + 2-Deoxy-D-ribose 1-phosphate (R01969, EC 2.4.2.1). Catalysed by purine-nucleoside phosphorylase: punA.
- dGTP => Deoxyguanosine. dGTP + H2O <=> Deoxyguanosine + Triphosphate (R01856, EC 3.1.5.1). Catalysed by dGTPase: dgt (NCTC13079_00595).
- GTP => Guanosine 3'-diphosphate 5'-triphosphate. ATP + GTP <=> AMP + Guanosine 3'-diphosphate 5'-triphosphate (R00429, EC 2.7.6.5). Catalysed by GTP diphosphokinase / guanosine-3',5'-bis(diphosphate) 3'-diphosphatase: relA (NCTC13079_00851).
- Guanosine 3'-diphosphate 5'-triphosphate <=> Guanosine 3',5'-bis(diphosphate). Guanosine 3'-diphosphate 5'-triphosphate + H2O <=> Guanosine 3',5'-bis(diphosphate) + Orthophosphate (R03409, EC 3.6.1.11, 3.6.1.40). Catalysed by exopolyphosphatase / guanosine-5'-triphosphate,3'-diphosphate pyrophosphatase: gppA (NCTC13079_00371).
- Guanosine 3',5'-bis(diphosphate) <=> GDP. Guanosine 3',5'-bis(diphosphate) + H2O <=> GDP + Diphosphate (R00336, EC 3.1.7.2). Catalysed by GTP diphosphokinase / guanosine-3',5'-bis(diphosphate) 3'-diphosphatase: relA.
- GTP => 3',5'-Cyclic GMP. GTP <=> 3',5'-Cyclic GMP + Diphosphate (R00434, EC 4.6.1.1). Catalysed by adenylate cyclase, class 2: NCTC13079_00965.
- GTP => dGTP. GTP + Formate <=> dGTP + CO2 + H2O (R11633, EC 1.1.98.6). Catalysed by ribonucleoside-triphosphate reductase (formate): nrdD.
- ITP => IMP. ITP + H2O <=> IMP + Diphosphate (R00720, EC 3.6.1.66). Catalysed by XTP/dITP diphosphohydrolase: NCTC13079_00882.
- ADP-ribose => D-Ribose 5-phosphate. ADP-ribose + H2O <=> AMP + D-Ribose 5-phosphate (R01054, EC 3.6.1.13, 3.6.1.-). Catalysed by ADP-ribose diphosphatase: nudF (NCTC13079_00743).
- alpha-D-Ribose 1-phosphate <=> D-Ribose 5-phosphate (R01057, EC 5.4.2.2). Catalysed by phosphoglucomutase: pgcA (NCTC13079_00971).
- XTP => Xanthosine 5'-phosphate. XTP + H2O <=> Xanthosine 5'-phosphate + Diphosphate (R02720, EC 3.6.1.66). Catalysed by XTP/dITP diphosphohydrolase: NCTC13079_00882.
- dITP => 2'-Deoxyinosine 5'-phosphate. dITP + H2O <=> 2'-Deoxyinosine 5'-phosphate + Diphosphate (R03531, EC 3.6.1.66). Catalysed by XTP/dITP diphosphohydrolase: NCTC13079_00882.
- 3'-AMP => Adenosine. 3'-AMP + H2O <=> Adenosine + Orthophosphate (R01562, EC 3.1.3.6). Catalysed by 5'/3'-nucleotidase: surE.
- Guanosine 3'-phosphate => Guanosine. Guanosine 3'-phosphate + H2O <=> Guanosine + Orthophosphate (R02148, EC 3.1.3.6). Catalysed by 5'/3'-nucleotidase: surE.

## Modules complete in this genome
- PRPP biosynthesis, ribose-5P => PRPP (M00005)
